Organism: Solanum pennellii
Source: PlantRegMap
Method: promoter scan with the factor's binding motif, no further support

Genes with the motif in their promoter (1284):
Sopen04g007300, Sopen05g012360, Sopen01g036730, Sopen09g032310, Sopen08g021590, Sopen06g013000, Sopen08g031070, Sopen06g023130, Sopen03g032330, Sopen02g019200, Sopen07g031520, Sopen10g021810, Sopen07g031320, Sopen06g004180, Sopen04g030070, Sopen12g003250, Sopen08g026150, Sopen12g006610, Sopen03g011720, Sopen01g018020, Sopen12g005150, Sopen10g015640, Sopen06g014270, Sopen00g002670, Sopen08g014760,
Sopen10g030960, Sopen06g002210, Sopen01g044440, Sopen07g003000, Sopen08g027170, Sopen01g031300, Sopen06g012380, Sopen06g028240, Sopen01g026800, Sopen03g009860, Sopen08g027570, Sopen08g005970, Sopen03g003720, Sopen05g019870, Sopen08g027020, Sopen08g027550, Sopen08g027480, Sopen07g033750, Sopen06g018820, Sopen09g027690, Sopen10g032600, Sopen11g003140, Sopen05g008910, Sopen11g004680, Sopen07g001350,
Sopen06g001130, Sopen10g008520, Sopen06g035140, Sopen02g012560, Sopen10g020220, Sopen10g016030, Sopen11g029180, Sopen11g008180, Sopen01g041180, Sopen10g013740, Sopen08g002980, Sopen01g049940, Sopen08g025570, Sopen07g031040, Sopen03g038110, Sopen02g013030, Sopen06g023690, Sopen10g005700, Sopen01g029250, Sopen09g022730, Sopen02g018590, Sopen03g030340, Sopen07g001210, Sopen02g034880, Sopen01g014380,
Sopen09g027250, Sopen07g033690, Sopen03g033370, Sopen01g033240, Sopen04g034410, Sopen08g027430, Sopen05g003280, Sopen05g004830, Sopen08g012000, Sopen04g002400, Sopen02g024330, Sopen11g011570, Sopen07g023690, Sopen11g001710, Sopen01g052990, Sopen01g002280, Sopen03g041500, Sopen02g016230, Sopen11g003950, Sopen07g031820, Sopen02g028390, Sopen11g009420, Sopen06g027760, Sopen06g015090, Sopen04g033840,
Sopen11g024580, Sopen05g002000, Sopen08g025400, Sopen09g007560, Sopen03g032360, Sopen06g003770, Sopen12g003870, Sopen03g031070, Sopen02g036720, Sopen03g030940, Sopen09g031540, Sopen08g001540, Sopen01g052850, Sopen08g022990, Sopen11g025570, Sopen07g033260, Sopen08g001550, Sopen06g032160, Sopen05g032040, Sopen01g048720, Sopen07g028020, Sopen09g007220, Sopen01g030680, Sopen02g003140, Sopen11g030830,
Sopen09g010040, Sopen11g030230, Sopen09g023840, Sopen00g004090, Sopen08g013010, Sopen05g006290, Sopen04g028620, Sopen08g029020, Sopen01g030920, Sopen08g018660, Sopen02g012300, Sopen12g013460, Sopen01g038400, Sopen10g031060, Sopen09g006270, Sopen03g007320, Sopen01g036790, Sopen07g027010, Sopen02g021100, Sopen05g030960, Sopen08g006380, Sopen06g028670, Sopen06g027230, Sopen12g018510, Sopen02g010330,
Sopen01g050280, Sopen12g031710, Sopen09g016680, Sopen02g011870, Sopen00g003110, Sopen09g006070, Sopen12g032800, Sopen12g005460, Sopen12g029820, Sopen12g004880, Sopen10g034430, Sopen05g010180, Sopen10g028130, Sopen10g007130, Sopen11g007960, Sopen09g018020, Sopen01g031080, Sopen07g005420, Sopen12g028560, Sopen04g011810, Sopen04g016080, Sopen04g011660, Sopen03g031220, Sopen04g033290, Sopen12g028650,
Sopen08g014890, Sopen08g016270, Sopen09g032860, Sopen04g022710, Sopen09g002570, Sopen05g003760, Sopen01g052960, Sopen00g013830, Sopen10g033130, Sopen07g032050, Sopen01g044650, Sopen00g013110, Sopen01g052790, Sopen01g036530, Sopen04g005610, Sopen02g014090, Sopen12g034030, Sopen10g027280, Sopen07g018990, Sopen06g004730, Sopen11g008250, Sopen06g011730, Sopen06g033450, Sopen04g002200, Sopen10g023240,
Sopen05g026330, Sopen04g006960, Sopen03g005200, Sopen02g011180, Sopen06g029700, Sopen07g029090, Sopen10g013170, Sopen11g028890, Sopen10g012890, Sopen07g033460, Sopen02g029880, Sopen12g002470, Sopen12g004670, Sopen01g001150, Sopen03g022140, Sopen12g029210, Sopen03g014580, Sopen04g003880, Sopen03g020200, Sopen06g011580, Sopen00g008810, Sopen08g016280, Sopen06g017480, Sopen11g028000, Sopen04g025230,
Sopen04g019230, Sopen05g033760, Sopen04g035770, Sopen08g027490, Sopen05g009290, Sopen12g008590, Sopen10g013750, Sopen07g030500, Sopen11g009590, Sopen01g019650, Sopen09g021020, Sopen01g012920, Sopen08g013550, Sopen01g048570, Sopen08g004830, Sopen06g031750, Sopen01g008150, Sopen11g026350, Sopen08g008500, Sopen08g018970, Sopen03g003140, Sopen03g030740, Sopen06g033860, Sopen04g021320, Sopen11g005510,
Sopen08g005300, Sopen09g002760, Sopen11g019420, Sopen11g004470, Sopen01g052840, Sopen09g031660, Sopen06g010720, Sopen12g002460, Sopen05g004950, Sopen07g007680, Sopen06g022340, Sopen01g011330, Sopen01g036040, Sopen11g008460, Sopen06g032640, Sopen12g006670, Sopen05g033600, Sopen07g023210, Sopen12g026280, Sopen02g015110, Sopen01g046920, Sopen06g027220, Sopen12g030300, Sopen02g021630, Sopen06g034890,
Sopen01g040200, Sopen04g032170, Sopen01g039890, Sopen00g011290, Sopen01g041770, Sopen04g023770, Sopen12g034170, Sopen03g009440, Sopen07g031480, Sopen06g017590, Sopen12g019630, Sopen03g022930, Sopen03g033420, Sopen02g027780, Sopen02g027420, Sopen11g030130, Sopen04g001830, Sopen10g020570, Sopen03g004750, Sopen04g002090, Sopen10g025180, Sopen08g002600, Sopen12g016810, Sopen05g033160, Sopen03g032570,
Sopen03g035420, Sopen01g020220, Sopen05g006460, Sopen02g018970, Sopen02g029270, Sopen03g022000, Sopen06g027950, Sopen12g018400, Sopen05g005210, Sopen01g009180, Sopen06g021580, Sopen10g019550, Sopen01g003710, Sopen01g005680, Sopen10g028110, Sopen09g005700, Sopen04g014060, Sopen00g005730, Sopen10g028000, Sopen08g027510, Sopen03g032460, Sopen02g014590, Sopen04g033450, Sopen06g023990, Sopen07g027760,
Sopen02g013350, Sopen10g009560, Sopen06g018870, Sopen08g011540, Sopen10g027090, Sopen01g030570, Sopen03g006480, Sopen05g009170, Sopen07g034580, Sopen11g015270, Sopen08g011280, Sopen10g004000, Sopen03g027980, Sopen03g016940, Sopen00g008930, Sopen02g030170, Sopen05g001990, Sopen01g030240, Sopen03g033290, Sopen11g003370, Sopen10g002010, Sopen04g002300, Sopen10g003190, Sopen01g024540, Sopen09g006540,
Sopen02g029690, Sopen05g009210, Sopen03g032160, Sopen01g029720, Sopen04g035440, Sopen12g027250, Sopen04g001990, Sopen11g001500, Sopen08g027610, Sopen03g026540, Sopen12g022780, Sopen10g016930, Sopen06g025740, Sopen08g025580, Sopen11g030730, Sopen07g022560, Sopen04g022450, Sopen12g001620, Sopen06g025230, Sopen08g009400, Sopen08g027400, Sopen03g036390, Sopen08g022080, Sopen11g015930, Sopen01g018550,
Sopen03g030530, Sopen10g020590, Sopen01g048920, Sopen12g007490, Sopen04g022180, Sopen01g050510, Sopen03g005270, Sopen01g046530, Sopen08g026630, Sopen08g010000, Sopen07g025460, Sopen12g028800, Sopen04g034330, Sopen06g015220, Sopen06g031780, Sopen11g018020, Sopen07g026880, Sopen02g027770, Sopen11g017320, Sopen09g027050, Sopen02g025510, Sopen03g035760, Sopen04g016600, Sopen12g030840, Sopen06g005740,
Sopen02g007340, Sopen11g007620, Sopen06g026480, Sopen11g001140, Sopen06g015210, Sopen01g034730, Sopen03g035640, Sopen05g004490, Sopen07g025730, Sopen04g026950, Sopen03g016500, Sopen06g025000, Sopen03g024850, Sopen06g024320, Sopen10g034520, Sopen08g014740, Sopen01g052300, Sopen04g006320, Sopen04g031590, Sopen08g027620, Sopen06g029710, Sopen01g038510, Sopen05g026580, Sopen10g001050, Sopen06g020770,
Sopen06g024910, Sopen10g035830, Sopen03g031440, Sopen05g027710, Sopen08g021680, Sopen05g006010, Sopen01g051440, Sopen01g005950, Sopen06g029860, Sopen01g032000, Sopen12g031080, Sopen04g025590, Sopen06g021810, Sopen01g048080, Sopen04g006290, Sopen10g032430, Sopen06g033940, Sopen03g029720, Sopen04g007290, Sopen12g024590, Sopen05g018620, Sopen08g026670, Sopen02g036510, Sopen02g031010, Sopen09g025450,
Sopen01g022510, Sopen01g040800, Sopen07g025710, Sopen03g003590, Sopen12g030400, Sopen02g031930, Sopen03g031560, Sopen01g004210, Sopen04g012090, Sopen06g033030, Sopen09g032760, Sopen06g003030, Sopen01g018970, Sopen12g024350, Sopen07g021970, Sopen04g022970, Sopen08g020050, Sopen02g029390, Sopen05g001090, Sopen04g006870, Sopen11g013670, Sopen09g011360, Sopen05g007700, Sopen04g017660, Sopen05g001980,
Sopen05g009850, Sopen10g004490, Sopen01g012020, Sopen02g028980, Sopen01g051060, Sopen03g004160, Sopen12g018120, Sopen10g036020, Sopen10g035090, Sopen10g009620, Sopen10g027460, Sopen04g016520, Sopen01g048210, Sopen09g024170, Sopen01g016460, Sopen06g033460, Sopen01g028240, Sopen01g013700, Sopen06g011230, Sopen11g003530, Sopen09g033790, Sopen10g021440, Sopen08g010700, Sopen11g025770, Sopen07g003910,
Sopen09g007460, Sopen12g020350, Sopen04g031810, Sopen11g027790, Sopen01g026030, Sopen03g033430, Sopen06g014400, Sopen07g028380, Sopen08g020210, Sopen02g024040, Sopen02g026170, Sopen05g013470, Sopen02g035600, Sopen06g031910, Sopen03g013500, Sopen12g004230, Sopen10g026980, Sopen12g035010, Sopen07g024230, Sopen03g023360, Sopen10g029180, Sopen03g011750, Sopen01g021040, Sopen01g031200, Sopen05g027420,
Sopen04g033360, Sopen03g033530, Sopen08g022730, Sopen03g031160, Sopen07g029310, Sopen08g023380, Sopen04g032880, Sopen02g016080, Sopen04g004070, Sopen06g033920, Sopen04g005740, Sopen10g008730, Sopen03g005070, Sopen08g003220, Sopen02g035230, Sopen05g034600, Sopen02g037840, Sopen05g003190, Sopen09g019960, Sopen01g019110, Sopen07g023950, Sopen10g030650, Sopen02g012100, Sopen08g017040, Sopen10g030210,
Sopen07g029900, Sopen08g006780, Sopen00g002570, Sopen09g034340, Sopen10g025060, Sopen08g020180, Sopen11g017680, Sopen10g012850, Sopen01g023160, Sopen08g029180, Sopen08g027030, Sopen02g027810, Sopen06g012630, Sopen03g014470, Sopen12g017790, Sopen05g003290, Sopen01g009030, Sopen12g003520, Sopen10g029300, Sopen08g005010, Sopen03g030060, Sopen06g004310, Sopen11g002590, Sopen11g026240, Sopen01g014540,
Sopen09g002030, Sopen11g005170, Sopen10g007850, Sopen12g023230, Sopen10g015820, Sopen08g011670, Sopen03g037730, Sopen03g014970, Sopen07g034450, Sopen06g022000, Sopen06g034810, Sopen06g011280, Sopen02g024360, Sopen02g001440, Sopen03g017240, Sopen01g048200, Sopen08g022710, Sopen04g031580, Sopen08g019490, Sopen02g032810, Sopen04g027150, Sopen02g033390, Sopen07g034010, Sopen08g025020, Sopen12g033490,
Sopen05g022260, Sopen10g026320, Sopen02g034910, Sopen05g024680, Sopen05g023870, Sopen01g052970, Sopen07g033370, Sopen10g023150, Sopen04g004680, Sopen06g022040, Sopen05g027410, Sopen09g029880, Sopen02g014000, Sopen10g001430, Sopen09g011130, Sopen03g027560, Sopen10g014500, Sopen01g052800, Sopen08g027140, Sopen03g001030, Sopen01g051430, Sopen10g029110, Sopen07g033530, Sopen03g005080, Sopen09g002620,
Sopen07g024630, Sopen05g007360, Sopen10g031860, Sopen02g034620, Sopen06g030990, Sopen05g034200, Sopen10g002750, Sopen01g040350, Sopen12g006210, Sopen07g005350, Sopen03g029850, Sopen04g005180, Sopen04g032190, Sopen09g032270, Sopen06g034220, Sopen03g019250, Sopen02g035860, Sopen03g003500, Sopen11g008630, Sopen06g011780, Sopen05g028690, Sopen07g031350, Sopen08g021660, Sopen05g034880, Sopen07g021990,
Sopen11g002570, Sopen03g024120, Sopen03g005780, Sopen01g053610, Sopen07g007930, Sopen05g007350, Sopen08g024860, Sopen01g013800, Sopen01g037240, Sopen02g017100, Sopen09g032110, Sopen03g030710, Sopen07g019970, Sopen12g002200, Sopen04g024420, Sopen12g001810, Sopen00g012670, Sopen12g032670, Sopen11g001150, Sopen12g028820, Sopen10g016990, Sopen04g034750, Sopen01g023660, Sopen02g006710, Sopen00g010870,
Sopen03g023210, Sopen10g035540, Sopen10g008640, Sopen07g025250, Sopen02g035640, Sopen02g017950, Sopen12g007040, Sopen11g028210, Sopen02g011290, Sopen04g031500, Sopen01g046750, Sopen02g031510, Sopen06g026550, Sopen11g003130, Sopen07g030400, Sopen10g022610, Sopen09g031880, Sopen08g002370, Sopen06g029300, Sopen02g016900, Sopen04g017230, Sopen02g024570, Sopen08g003480, Sopen07g004830, Sopen11g025740,
Sopen09g002060, Sopen08g003490, Sopen12g024300, Sopen00g010790, Sopen03g008560, Sopen02g018710, Sopen03g033040, Sopen12g001560, Sopen03g028560, Sopen09g007580, Sopen06g032990, Sopen04g031780, Sopen04g022920, Sopen05g025430, Sopen05g027190, Sopen03g022690, Sopen09g001750, Sopen08g025710, Sopen10g021200, Sopen01g043690, Sopen11g004460, Sopen04g035870, Sopen01g042410, Sopen07g034070, Sopen07g001590,
Sopen07g019140, Sopen05g028090, Sopen02g017510, Sopen06g009160, Sopen03g004860, Sopen02g013040, Sopen01g017590, Sopen11g005950, Sopen03g033700, Sopen02g019000, Sopen05g003670, Sopen01g009840, Sopen06g015620, Sopen12g002490, Sopen02g026690, Sopen05g003320, Sopen01g034380, Sopen07g034060, Sopen06g029580, Sopen05g016610, Sopen04g036410, Sopen07g005440, Sopen02g003900, Sopen09g033970, Sopen07g005840,
Sopen01g039420, Sopen08g003850, Sopen10g023190, Sopen02g037970, Sopen01g026600, Sopen06g025350, Sopen07g033290, Sopen03g039800, Sopen06g003620, Sopen05g033170, Sopen01g047480, Sopen01g003760, Sopen03g008900, Sopen09g030730, Sopen11g008970, Sopen11g001790, Sopen10g007370, Sopen01g031530, Sopen11g025240, Sopen01g052090, Sopen03g022090, Sopen10g034460, Sopen02g018480, Sopen03g002680, Sopen01g048860,
Sopen06g022810, Sopen05g012140, Sopen02g013780, Sopen07g025070, Sopen01g042770, Sopen02g004850, Sopen07g021690, Sopen05g006590, Sopen09g002650, Sopen01g050450, Sopen11g022600, Sopen02g036520, Sopen06g001490, Sopen08g019590, Sopen06g029090, Sopen02g029530, Sopen05g025480, Sopen09g009280, Sopen05g032800, Sopen06g024940, Sopen11g027840, Sopen12g033270, Sopen10g003100, Sopen08g030250, Sopen09g009150,
Sopen03g006620, Sopen01g023010, Sopen07g018870, Sopen07g005410, Sopen03g002770, Sopen02g018690, Sopen07g024770, Sopen06g023630, Sopen06g033910, Sopen04g034990, Sopen04g008470, Sopen04g009090, Sopen08g017180, Sopen02g001190, Sopen03g011150, Sopen09g025240, Sopen07g031660, Sopen06g020250, Sopen05g009930, Sopen03g032210, Sopen02g013020, Sopen08g016030, Sopen10g016300, Sopen10g024570, Sopen01g022050,
Sopen08g027270, Sopen05g027960, Sopen04g027490, Sopen01g003170, Sopen06g031940, Sopen08g027630, Sopen11g026900, Sopen11g018330, Sopen06g011490, Sopen11g028660, Sopen05g003750, Sopen04g030310, Sopen05g007790, Sopen11g002290, Sopen09g012360, Sopen01g039860, Sopen06g003240, Sopen07g032440, Sopen03g017490, Sopen05g031030, Sopen08g004540, Sopen10g014040, Sopen07g023140, Sopen07g028100, Sopen03g035400,
Sopen06g029850, Sopen03g040790, Sopen08g014750, Sopen02g038290, Sopen11g023740, Sopen01g049550, Sopen01g031020, Sopen06g024900, Sopen10g003380, Sopen07g027280, Sopen01g014010, Sopen01g051070, Sopen09g001200, Sopen10g028400, Sopen01g046740, Sopen01g044880, Sopen10g021870, Sopen10g029880, Sopen09g020390, Sopen07g031610, Sopen08g022140, Sopen01g015730, Sopen10g017110, Sopen08g022090, Sopen03g035690,
Sopen12g004990, Sopen12g003310, Sopen04g032160, Sopen08g024940, Sopen11g020600, Sopen01g037500, Sopen06g021450, Sopen09g029080, Sopen03g039870, Sopen12g008550, Sopen08g001210, Sopen03g023170, Sopen03g005130, Sopen07g021620, Sopen01g051410, Sopen01g014000, Sopen07g014300, Sopen03g033490, Sopen01g051080, Sopen12g034040, Sopen11g028610, Sopen05g007080, Sopen09g033610, Sopen04g033160, Sopen01g040560,
Sopen12g008410, Sopen05g034050, Sopen02g024170, Sopen01g033150, Sopen03g025430, Sopen02g017090, Sopen11g008260, Sopen05g030120, Sopen07g034050, Sopen04g027160, Sopen06g024180, Sopen06g006640, Sopen02g023310, Sopen12g034310, Sopen07g017440, Sopen08g025130, Sopen06g020390, Sopen02g017270, Sopen03g017000, Sopen03g039050, Sopen08g012610, Sopen02g014240, Sopen03g005810, Sopen00g008140, Sopen01g034140,
Sopen02g011360, Sopen02g014400, Sopen12g021160, Sopen05g001970, Sopen06g004480, Sopen09g030740, Sopen09g031690, Sopen02g025500, Sopen01g031100, Sopen07g029600, Sopen00g008970, Sopen06g031490, Sopen05g006220, Sopen04g031330, Sopen04g035550, Sopen01g040870, Sopen12g006620, Sopen08g017850, Sopen02g027790, Sopen06g029900, Sopen09g033130, Sopen12g030450, Sopen01g004400, Sopen06g019520, Sopen03g020450,
Sopen03g037480, Sopen10g016660, Sopen08g016780, Sopen06g006340, Sopen09g006470, Sopen01g030260, Sopen06g026560, Sopen10g004070, Sopen05g004990, Sopen07g012900, Sopen06g024000, Sopen09g033710, Sopen09g035870, Sopen03g039530, Sopen03g024490, Sopen02g022040, Sopen12g032760, Sopen12g024980, Sopen02g019930, Sopen04g024580, Sopen04g029450, Sopen06g011170, Sopen03g004060, Sopen06g009140, Sopen06g016640,
Sopen04g006220, Sopen07g002500, Sopen03g001710, Sopen00g006480, Sopen10g023690, Sopen10g010730, Sopen12g008010, Sopen07g034250, Sopen03g021990, Sopen01g033270, Sopen06g027060, Sopen12g029850, Sopen01g004390, Sopen07g034260, Sopen03g004560, Sopen07g018320, Sopen01g050680, Sopen10g005790, Sopen09g010470, Sopen10g001420, Sopen01g052950, Sopen06g010150, Sopen03g036710, Sopen05g029500, Sopen04g002150,
Sopen06g033050, Sopen04g004950, Sopen03g040130, Sopen02g023570, Sopen11g024440, Sopen09g003990, Sopen04g001860, Sopen02g036030, Sopen09g006220, Sopen08g018430, Sopen07g024710, Sopen06g022300, Sopen08g018730, Sopen05g030820, Sopen04g015330, Sopen01g011960, Sopen04g034040, Sopen12g034080, Sopen01g049360, Sopen11g001660, Sopen08g011170, Sopen02g024810, Sopen06g018050, Sopen12g031770, Sopen05g015830,
Sopen03g035410, Sopen06g027240, Sopen06g032100, Sopen04g006840, Sopen02g031780, Sopen01g004070, Sopen03g013960, Sopen06g028620, Sopen03g006070, Sopen05g034500, Sopen02g026760, Sopen07g003750, Sopen11g002750, Sopen03g018150, Sopen04g023580, Sopen05g003800, Sopen03g037840, Sopen10g031260, Sopen10g023320, Sopen08g019890, Sopen05g007640, Sopen05g033750, Sopen09g033700, Sopen07g034460, Sopen04g022140,
Sopen02g024900, Sopen02g031140, Sopen09g030390, Sopen02g007830, Sopen05g008240, Sopen02g023540, Sopen04g021120, Sopen08g019500, Sopen09g006180, Sopen11g024880, Sopen11g024380, Sopen06g022410, Sopen02g031410, Sopen01g047300, Sopen11g025560, Sopen01g054140, Sopen07g021670, Sopen04g018690, Sopen06g016870, Sopen04g022150, Sopen02g035330, Sopen01g047120, Sopen01g042760, Sopen01g050670, Sopen02g036700,
Sopen00g009150, Sopen06g027400, Sopen03g002830, Sopen06g014910, Sopen06g027530, Sopen03g040390, Sopen03g019160, Sopen02g020750, Sopen02g028160, Sopen03g032750, Sopen02g035060, Sopen02g022150, Sopen05g002610, Sopen12g003400, Sopen09g029090, Sopen04g029930, Sopen04g011360, Sopen02g027800, Sopen02g025300, Sopen12g002270, Sopen08g020040, Sopen10g001940, Sopen01g040050, Sopen10g025420, Sopen03g027840,
Sopen01g045800, Sopen09g028220, Sopen10g028810, Sopen03g020030, Sopen07g025470, Sopen02g023100, Sopen06g014790, Sopen04g008280, Sopen03g019140, Sopen09g005620, Sopen02g033230, Sopen05g018740, Sopen05g005870, Sopen10g001190, Sopen02g007810, Sopen01g028870, Sopen00g009420, Sopen12g018560, Sopen08g027810, Sopen09g014700, Sopen12g006350, Sopen12g032150, Sopen09g031100, Sopen09g027470, Sopen09g030610,
Sopen12g029110, Sopen12g013320, Sopen09g025800, Sopen11g011370, Sopen03g004200, Sopen01g003080, Sopen01g005850, Sopen02g035350, Sopen09g024960, Sopen08g004260, Sopen05g008580, Sopen04g007700, Sopen10g035970, Sopen06g030380, Sopen09g034960, Sopen09g021150, Sopen11g028800, Sopen03g027140, Sopen07g022390, Sopen07g025240, Sopen11g028950, Sopen10g024810, Sopen01g020480, Sopen04g006650, Sopen05g029070,
Sopen07g030780, Sopen01g012180, Sopen10g003480, Sopen01g011950, Sopen02g038360, Sopen03g001770, Sopen01g039740, Sopen04g031930, Sopen04g004570, Sopen03g037260, Sopen03g005490, Sopen06g002650, Sopen01g034200, Sopen03g037620, Sopen12g022300, Sopen11g009020, Sopen01g031070, Sopen10g028410, Sopen12g010940, Sopen06g024050, Sopen12g032860, Sopen04g029100, Sopen09g028360, Sopen03g023860, Sopen02g030050,
Sopen02g032770, Sopen03g039320, Sopen07g024870, Sopen06g027330, Sopen06g033750, Sopen04g036500, Sopen00g004680, Sopen01g026580, Sopen02g012930, Sopen09g021140, Sopen02g026250, Sopen10g030970, Sopen02g035070, Sopen01g049950, Sopen09g030120, Sopen12g016360, Sopen03g022240, Sopen09g030090, Sopen01g044360, Sopen10g032080, Sopen03g022620, Sopen00g006490, Sopen04g002670, Sopen10g025200, Sopen02g025210,
Sopen09g025400, Sopen03g004660, Sopen10g028870, Sopen02g031730, Sopen01g052760, Sopen02g014570, Sopen10g018720, Sopen08g025820, Sopen12g012840, Sopen09g030060, Sopen03g035050, Sopen01g041170, Sopen10g035900, Sopen10g022430, Sopen06g033950, Sopen09g011140, Sopen02g025940, Sopen10g020260, Sopen04g029670, Sopen01g051510, Sopen12g009830, Sopen09g023860, Sopen11g003680, Sopen06g014940, Sopen01g043720,
Sopen12g021320, Sopen10g025940, Sopen12g004800, Sopen12g016570, Sopen11g028080, Sopen09g008720, Sopen10g035300, Sopen02g014420, Sopen10g019110, Sopen09g026560, Sopen09g030800, Sopen08g012750, Sopen07g005110, Sopen11g029520, Sopen07g005330, Sopen08g009490, Sopen01g003560, Sopen01g014340, Sopen07g020480, Sopen01g024470, Sopen01g013760, Sopen03g015010, Sopen11g024460, Sopen03g020440, Sopen12g028880,
Sopen04g030040, Sopen04g009060, Sopen06g030580, Sopen03g040570, Sopen07g003410, Sopen07g019130, Sopen01g049440, Sopen01g041780, Sopen02g020340, Sopen03g006550, Sopen01g047430, Sopen10g006850, Sopen02g016400, Sopen06g028600, Sopen01g017430, Sopen01g043140, Sopen11g028150, Sopen02g027110, Sopen03g021530, Sopen11g015430, Sopen11g002300, Sopen06g026530, Sopen08g027450, Sopen01g022970, Sopen12g032420,
Sopen10g015050, Sopen11g029850, Sopen01g052780, Sopen09g024010, Sopen02g018530, Sopen09g012960, Sopen08g030460, Sopen06g010830, Sopen12g029840

Regulon: Sopen03g030710 targets
